TRNA-queuosine biosynthesis in Tumebacillus avium

Class: tRNA modification. Proteins placed by automatic annotation (unreviewed entries).

Member: preQ1 synthase (EC 1.7.1.13). Genes: queF (CBW65_12230, A0A1Y0IQQ8)
  7-aminomethyl-7-carbaguanine + 2 NADP(+) = 7-cyano-7-carbaguanine + 2 NADPH + 3 H(+) [RHEA:13409]
Member: tRNA-guanosine(34) preQ1 transglycosylase (EC 2.4.2.29). Genes: tgt (CBW65_23840, A0A1Y0IW51)
  7-aminomethyl-7-carbaguanine + guanosine(34) in tRNA = 7-aminomethyl-7-carbaguanosine(34) in tRNA + guanine [RHEA:24104]
Member: S-adenosylmethionine:tRNA ribosyltransferase-isomerase (EC 2.4.99.17). Genes: queA (CBW65_23845, A0A1Y0IVA0)
  7-aminomethyl-7-carbaguanosine(34) in tRNA + S-adenosyl-L-methionine = epoxyqueuosine(34) in tRNA + adenine + L-methionine + 2 H(+) [RHEA:32155]
